# Gpr158
Organism: Mus musculus (translated from human by orthology)
Identifier: Q8C419
Protein name: Metabotropic glycine receptor

Regulation collected from pathway and interaction resources:
Tp63 (Tumor protein 63) induces transcription of Gpr158 [HTRI, HTRIdb, DoRothEA confidence D; PMID 17521434]
Transcription factors without a cited paper, each regulates transcription of Gpr158: E2f1 [PAZAR, RegNetwork, TRED, DoRothEA confidence A]